Pathway: Fatty acid biosynthesis - Entomospira culicis
KEGG pathway ecul00061
Organism: Entomospira culicis (Prokaryotes > Bacteria > Spirochaetota > Entomospira)
Projected from a reference pathway through KEGG orthologs, so not all of it need apply to this organism.
Only part of this genome's gene assignments is listed here.
Class: Metabolism > Lipid metabolism

Fatty acid biosynthesis, elongation (module M00083, complete in this genome):
1. Acetyl-[acyl-carrier protein] + Malonyl-[acyl-carrier protein] => Acetoacetyl-[acp]. Acetyl-[acyl-carrier protein] + Malonyl-[acyl-carrier protein] <=> Acetoacetyl-[acp] + CO2 + Acyl-carrier protein (R04355, EC 2.3.1.179). Catalysed by 3-oxoacyl-[acyl-carrier-protein] synthase II: fabF (PVA46_06150).
2. Acetoacetyl-[acp] <=> (3R)-3-Hydroxybutanoyl-[acyl-carrier protein]. (3R)-3-Hydroxybutanoyl-[acyl-carrier protein] + NADP+ <=> Acetoacetyl-[acp] + NADPH + H+ (R04533, EC 1.1.1.100). Catalysed by 3-oxoacyl-[acyl-carrier protein] reductase: fabG (PVA46_06155).
3. (3R)-3-Hydroxybutanoyl-[acyl-carrier protein] <=> But-2-enoyl-[acyl-carrier protein]. (3R)-3-Hydroxybutanoyl-[acyl-carrier protein] <=> But-2-enoyl-[acyl-carrier protein] + H2O (R04428, EC 4.2.1.59). Catalysed by 3-hydroxyacyl-[acyl-carrier-protein] dehydratase: fabZ (PVA46_06145).
4. But-2-enoyl-[acyl-carrier protein] <=> Butyryl-[acp]. Butyryl-[acp] + NAD+ <=> But-2-enoyl-[acyl-carrier protein] + NADH + H+ (R04429, EC 1.3.1.9). Catalysed by enoyl-[acyl-carrier protein] reductase / trans-2-enoyl-CoA reductase (NAD+): PVA46_06140.
5. Butyryl-[acp] + Malonyl-[acyl-carrier protein] => 3-Oxohexanoyl-[acp]. Butyryl-[acp] + Malonyl-[acyl-carrier protein] <=> 3-Oxohexanoyl-[acp] + CO2 + Acyl-carrier protein (R04952, EC 2.3.1.179). Catalysed by 3-oxoacyl-[acyl-carrier-protein] synthase II: fabF.
6. 3-Oxohexanoyl-[acp] <=> (3R)-3-Hydroxyhexanoyl-[acyl-carrier protein]. (3R)-3-Hydroxyhexanoyl-[acyl-carrier protein] + NADP+ <=> 3-Oxohexanoyl-[acp] + NADPH + H+ (R04953, EC 1.1.1.100). Catalysed by 3-oxoacyl-[acyl-carrier protein] reductase: fabG.
7. (3R)-3-Hydroxyhexanoyl-[acyl-carrier protein] <=> trans-Hex-2-enoyl-[acp]. (3R)-3-Hydroxyhexanoyl-[acyl-carrier protein] <=> trans-Hex-2-enoyl-[acp] + H2O (R04954, EC 4.2.1.59). Catalysed by 3-hydroxyacyl-[acyl-carrier-protein] dehydratase: fabZ.
8. trans-Hex-2-enoyl-[acp] <=> Hexanoyl-[acp]. Hexanoyl-[acp] + NAD+ <=> trans-Hex-2-enoyl-[acp] + NADH + H+ (R04955, EC 1.3.1.9). Catalysed by enoyl-[acyl-carrier protein] reductase / trans-2-enoyl-CoA reductase (NAD+): PVA46_06140.
9. Hexanoyl-[acp] + Malonyl-[acyl-carrier protein] => 3-Oxooctanoyl-[acp]. Hexanoyl-[acp] + Malonyl-[acyl-carrier protein] <=> 3-Oxooctanoyl-[acp] + CO2 + Acyl-carrier protein (R04957, EC 2.3.1.179). Catalysed by 3-oxoacyl-[acyl-carrier-protein] synthase II: fabF.
10. 3-Oxooctanoyl-[acp] <=> (3R)-3-Hydroxyoctanoyl-[acyl-carrier protein]. (3R)-3-Hydroxyoctanoyl-[acyl-carrier protein] + NADP+ <=> 3-Oxooctanoyl-[acp] + NADPH + H+ (R04536, EC 1.1.1.100). Catalysed by 3-oxoacyl-[acyl-carrier protein] reductase: fabG.
11. (3R)-3-Hydroxyoctanoyl-[acyl-carrier protein] <=> trans-Oct-2-enoyl-[acp]. (3R)-3-Hydroxyoctanoyl-[acyl-carrier protein] <=> trans-Oct-2-enoyl-[acp] + H2O (R04537, EC 4.2.1.59). Catalysed by 3-hydroxyacyl-[acyl-carrier-protein] dehydratase: fabZ.
12. trans-Oct-2-enoyl-[acp] <=> Octanoyl-[acp]. Octanoyl-[acp] + NAD+ <=> trans-Oct-2-enoyl-[acp] + NADH + H+ (R04958, EC 1.3.1.9). Catalysed by enoyl-[acyl-carrier protein] reductase / trans-2-enoyl-CoA reductase (NAD+): PVA46_06140.
13. Octanoyl-[acp] + Malonyl-[acyl-carrier protein] => 3-Oxodecanoyl-[acp]. Octanoyl-[acp] + Malonyl-[acyl-carrier protein] <=> 3-Oxodecanoyl-[acp] + CO2 + Acyl-carrier protein (R04960, EC 2.3.1.179). Catalysed by 3-oxoacyl-[acyl-carrier-protein] synthase II: fabF.
14. 3-Oxodecanoyl-[acp] <=> (3R)-3-Hydroxydecanoyl-[acyl-carrier protein]. (3R)-3-Hydroxydecanoyl-[acyl-carrier protein] + NADP+ <=> 3-Oxodecanoyl-[acp] + NADPH (R04534, EC 1.1.1.100). Catalysed by 3-oxoacyl-[acyl-carrier protein] reductase: fabG.
15. (3R)-3-Hydroxydecanoyl-[acyl-carrier protein] <=> trans-Dec-2-enoyl-[acp]. (3R)-3-Hydroxydecanoyl-[acyl-carrier protein] <=> trans-Dec-2-enoyl-[acp] + H2O (R04535, EC 4.2.1.59). Catalysed by 3-hydroxyacyl-[acyl-carrier-protein] dehydratase: fabZ.
16. trans-Dec-2-enoyl-[acp] <=> Decanoyl-[acp]. Decanoyl-[acp] + NAD+ <=> trans-Dec-2-enoyl-[acp] + NADH + H+ (R04961, EC 1.3.1.9). Catalysed by enoyl-[acyl-carrier protein] reductase / trans-2-enoyl-CoA reductase (NAD+): PVA46_06140.
17. Decanoyl-[acp] + Malonyl-[acyl-carrier protein] => 3-Oxododecanoyl-[acp]. Decanoyl-[acp] + Malonyl-[acyl-carrier protein] <=> 3-Oxododecanoyl-[acp] + CO2 + Acyl-carrier protein (R04963, EC 2.3.1.179). Catalysed by 3-oxoacyl-[acyl-carrier-protein] synthase II: fabF.
18. 3-Oxododecanoyl-[acp] <=> (3R)-3-Hydroxydodecanoyl-[acyl-carrier protein]. (3R)-3-Hydroxydodecanoyl-[acyl-carrier protein] + NADP+ <=> 3-Oxododecanoyl-[acp] + NADPH + H+ (R04964, EC 1.1.1.100). Catalysed by 3-oxoacyl-[acyl-carrier protein] reductase: fabG.
19. (3R)-3-Hydroxydodecanoyl-[acyl-carrier protein] <=> trans-Dodec-2-enoyl-[acp]. (3R)-3-Hydroxydodecanoyl-[acyl-carrier protein] <=> trans-Dodec-2-enoyl-[acp] + H2O (R04965, EC 4.2.1.59). Catalysed by 3-hydroxyacyl-[acyl-carrier-protein] dehydratase: fabZ.
20. trans-Dodec-2-enoyl-[acp] <=> Dodecanoyl-[acyl-carrier protein]. Dodecanoyl-[acyl-carrier protein] + NAD+ <=> trans-Dodec-2-enoyl-[acp] + NADH + H+ (R04724, EC 1.3.1.9). Catalysed by enoyl-[acyl-carrier protein] reductase / trans-2-enoyl-CoA reductase (NAD+): PVA46_06140.
21. Dodecanoyl-[acyl-carrier protein] + Malonyl-[acyl-carrier protein] => 3-Oxotetradecanoyl-[acp]. Dodecanoyl-[acyl-carrier protein] + Malonyl-[acyl-carrier protein] <=> 3-Oxotetradecanoyl-[acp] + CO2 + Acyl-carrier protein (R04726, EC 2.3.1.179). Catalysed by 3-oxoacyl-[acyl-carrier-protein] synthase II: fabF.
22. 3-Oxotetradecanoyl-[acp] <=> (3R)-3-Hydroxytetradecanoyl-[acyl-carrier protein]. (3R)-3-Hydroxytetradecanoyl-[acyl-carrier protein] + NADP+ <=> 3-Oxotetradecanoyl-[acp] + NADPH + H+ (R04566, EC 1.1.1.100). Catalysed by 3-oxoacyl-[acyl-carrier protein] reductase: fabG.
23. (3R)-3-Hydroxytetradecanoyl-[acyl-carrier protein] <=> trans-Tetradec-2-enoyl-[acp]. (3R)-3-Hydroxytetradecanoyl-[acyl-carrier protein] <=> trans-Tetradec-2-enoyl-[acp] + H2O (R04568, EC 4.2.1.59). Catalysed by 3-hydroxyacyl-[acyl-carrier-protein] dehydratase: fabZ.
24. trans-Tetradec-2-enoyl-[acp] <=> Tetradecanoyl-[acp]. Tetradecanoyl-[acp] + NAD+ <=> trans-Tetradec-2-enoyl-[acp] + NADH + H+ (R04966, EC 1.3.1.9). Catalysed by enoyl-[acyl-carrier protein] reductase / trans-2-enoyl-CoA reductase (NAD+): PVA46_06140.
25. Tetradecanoyl-[acp] + Malonyl-[acyl-carrier protein] => 3-Oxohexadecanoyl-[acp]. Tetradecanoyl-[acp] + Malonyl-[acyl-carrier protein] <=> 3-Oxohexadecanoyl-[acp] + CO2 + Acyl-carrier protein (R04968, EC 2.3.1.179). Catalysed by 3-oxoacyl-[acyl-carrier-protein] synthase II: fabF.
26. 3-Oxohexadecanoyl-[acp] <=> (3R)-3-Hydroxypalmitoyl-[acyl-carrier protein]. (3R)-3-Hydroxypalmitoyl-[acyl-carrier protein] + NADP+ <=> 3-Oxohexadecanoyl-[acp] + NADPH + H+ (R04543, EC 1.1.1.100). Catalysed by 3-oxoacyl-[acyl-carrier protein] reductase: fabG.
27. (3R)-3-Hydroxypalmitoyl-[acyl-carrier protein] <=> trans-Hexadec-2-enoyl-[acp]. (3R)-3-Hydroxypalmitoyl-[acyl-carrier protein] <=> trans-Hexadec-2-enoyl-[acp] + H2O (R04544, EC 4.2.1.59). Catalysed by 3-hydroxyacyl-[acyl-carrier-protein] dehydratase: fabZ.
28. trans-Hexadec-2-enoyl-[acp] <=> Hexadecanoyl-[acp]. Hexadecanoyl-[acp] + NAD+ <=> trans-Hexadec-2-enoyl-[acp] + NADH + H+ (R04969, EC 1.3.1.9). Catalysed by enoyl-[acyl-carrier protein] reductase / trans-2-enoyl-CoA reductase (NAD+): PVA46_06140.

Further reactions:
Acyl-[acyl-carrier protein] + Malonyl-[acyl-carrier protein] => 3-Oxoacyl-[acyl-carrier protein]. Acyl-[acyl-carrier protein] + Malonyl-[acyl-carrier protein] <=> 3-Oxoacyl-[acyl-carrier protein] + CO2 + Acyl-carrier protein (R02768, EC 2.3.1.179). Catalysed by 3-oxoacyl-[acyl-carrier-protein] synthase II: fabF.
3-Oxoacyl-[acyl-carrier protein] <=> (3R)-3-Hydroxyacyl-[acyl-carrier protein]. (3R)-3-Hydroxyacyl-[acyl-carrier protein] + NADP+ <=> 3-Oxoacyl-[acyl-carrier protein] + NADPH + H+ (R02767, EC 1.1.1.100). Catalysed by 3-oxoacyl-[acyl-carrier protein] reductase: fabG.
(3R)-3-Hydroxyacyl-[acyl-carrier protein] <=> trans-2,3-Dehydroacyl-[acyl-carrier protein]. (3R)-3-Hydroxyacyl-[acyl-carrier protein] <=> trans-2,3-Dehydroacyl-[acyl-carrier protein] + H2O (R10208, EC 4.2.1.59). Catalysed by 3-hydroxyacyl-[acyl-carrier-protein] dehydratase: fabZ.
trans-2,3-Dehydroacyl-[acyl-carrier protein] <=> Acyl-[acyl-carrier protein]. Acyl-[acyl-carrier protein] + NAD+ <=> trans-2,3-Dehydroacyl-[acyl-carrier protein] + NADH + H+ (R01403, EC 1.3.1.9). Catalysed by enoyl-[acyl-carrier protein] reductase / trans-2-enoyl-CoA reductase (NAD+): PVA46_06140.
Hexadecanoyl-[acp] + Malonyl-[acyl-carrier protein] => 3-Oxostearoyl-[acp]. Hexadecanoyl-[acp] + Malonyl-[acyl-carrier protein] <=> 3-Oxostearoyl-[acp] + Acyl-carrier protein + CO2 (R07762, EC 2.3.1.179). Catalysed by 3-oxoacyl-[acyl-carrier-protein] synthase II: fabF.
3-Oxostearoyl-[acp] <=> (3R)-3-Hydroxyoctadecanoyl-[acyl-carrier protein]. 3-Oxostearoyl-[acp] + NADPH + H+ <=> (3R)-3-Hydroxyoctadecanoyl-[acyl-carrier protein] + NADP+ (R07763, EC 1.1.1.100). Catalysed by 3-oxoacyl-[acyl-carrier protein] reductase: fabG.
(3R)-3-Hydroxyoctadecanoyl-[acyl-carrier protein] <=> (2E)-Octadecenoyl-[acp]. (3R)-3-Hydroxyoctadecanoyl-[acyl-carrier protein] <=> (2E)-Octadecenoyl-[acp] + H2O (R07764, EC 2.3.1.-, 4.2.1.-). Catalysed by 3-hydroxyacyl-[acyl-carrier-protein] dehydratase: fabZ.

Modules complete in this genome:
Fatty acid biosynthesis, elongation (M00083)
